Nutrient uptake > nitrogen assimilation > nitrate uptake system
Cucumis sativus, MapMan bin assignment (MapMan store resource 536)

Identifier: 25.1.2
Parent bin: Nutrient uptake > nitrogen assimilation
Child terms with annotated genes: Nutrient uptake > nitrogen assimilation > nitrate uptake system > nitrate transceptor (NRT1.1) (2); Nutrient uptake > nitrogen assimilation > nitrate uptake system > signalling factor (NRG2) (1); Nutrient uptake > nitrogen assimilation > nitrate uptake system > transcriptional repressor (NIGT) (2); Nutrient uptake > nitrogen assimilation > nitrate uptake system > nitrate-CPK-NLP signalling network (2); Nutrient uptake > nitrogen assimilation > nitrate uptake system > nitrate transporter (NRT2) (3); Nutrient uptake > nitrogen assimilation > nitrate uptake system > regulatory factor (NRT3) (1)

Nutrient uptake > nitrogen assimilation > nitrate uptake system > nitrate transceptor (NRT1.1) (2):
- csav3_3g002970
- csav3_5g004050

Nutrient uptake > nitrogen assimilation > nitrate uptake system > signalling factor (NRG2) (1):
csav3_6g008620

Nutrient uptake > nitrogen assimilation > nitrate uptake system > transcriptional repressor (NIGT) (2):
csav3_6g003320 csav3_5g034020

Nutrient uptake > nitrogen assimilation > nitrate uptake system > nitrate-CPK-NLP signalling network (2):
csav3_4g006840 csav3_1g008000

Nutrient uptake > nitrogen assimilation > nitrate uptake system > nitrate transporter (NRT2) (3):
- csav3_1g013360
- csav3_1g013370
- csav3_5g031350

Nutrient uptake > nitrogen assimilation > nitrate uptake system > regulatory factor (NRT3) (1):
csav3_1g008910
